2-deoxy-D-ribose 1-phosphate degradation in Drosophila hydei

Class: Carbohydrate degradation. Proteins placed by automatic annotation (unreviewed entries).

Sub-pathway: D-glyceraldehyde 3-phosphate and acetaldehyde from 2-deoxy-alpha-D-ribose 1-phosphate
Step 2 of 2: deoxyribose-phosphate aldolase (EC 4.1.2.4). Genes: LOC111593565 (A0A6J1LCV8), LOC111603829 (A0A6J1MAG5)
  2-deoxy-D-ribose 5-phosphate = D-glyceraldehyde 3-phosphate + acetaldehyde [RHEA:12821]
